One subsystem of EMBL GEMs Dyadobacter koreensis DSM 19938, a genome-scale metabolic model of Dyadobacter koreensis DSM 19938: 3 reactions and 1 gene.
The model file names no subsystems; reactions are grouped by the subsystem or pathway that their identifiers have in BiGG, VMH, KEGG or MetaCyc, so a group may be only a fragment of its pathway.

1. Glucan hydrolysis by beta-1,4- and beta-1,3 glucosidase
   249 H2O + Beta-1,3/1,4-glucan (Barley, n=1500, Glc beta1->3,4 Glc) → 250 Beta-1,3/1,4-glucan (Barley, n=6, Glc beta1->3,4 Glc)  (extracellular space)
   Genes: WP_090331234.1

2. Glucan hydrolysis by beta-1,4- and beta-1,3 glucosidase
   309 H2O + Beta-1,3/1,4-glucan (Barley, n=1500, Glc beta1->3,4 Glc) → 180 Beta-1,3/1,4-glucan (Barley, n=4, Glc beta1->3,4 Glc) + 130 Beta-1,3/1,4-glucan (Barley, n=6, Glc beta1->3,4 Glc)  (extracellular space)
   Genes: WP_090331234.1

3. Glucan hydrolysis by beta-1,4- and beta-1,3 glucosidase
   374 H2O + Beta-1,3/1,4-glucan (Barley, n=1500, Glc beta1->3,4 Glc) → 375 Beta-1,3/1,4-glucan (Barley, n=4, Glc beta1->3,4 Glc)  (extracellular space)
   Genes: WP_090331234.1

Subsystem: Glucan Metabolism